Complex: Predicted complex NPW-SMAP1
Organism: Homo sapiens
Complex Portal accession: CPX-23978

Components:
SMAP1 (Stromal membrane-associated protein 1, UniProt Q8IYB5)
NPW (Neuropeptide W, UniProt Q8N729)

hu.MAP: huMAP3_05752.1
Evidence: machine learning method evidence used in automatic assertion (ECO:0008004)